PTK6 Regulates RTKs and Their Effectors AKT1 and DOK1

Organism: Drosophila melanogaster
Source: Reactome R-DME-8849469; GO: positive regulation of epidermal growth factor receptor signaling pathway (GO:0045742)

Inferred computationally, by protein orthology, from the curated human pathway; names of forms and residue numbers follow that pathway's proteins.

References, PMID: 22231447, 20606012, 15539407, 24523872, 20554524, 23814047, 23352614, 11114724

Part of: Signaling by PTK6

Steps:

Step 1: CBL autoubiquitinates
Inputs: 3 ubiquitin + phospho-Cbl {O4'-phospho-L-tyrosine at 731, O4'-phospho-L-tyrosine at 700, O4'-phospho-L-tyrosine at 774}
Outputs: phospho-Cbl {O4'-phospho-L-tyrosine at 731, O4'-phospho-L-tyrosine at 700, O4'-phospho-L-tyrosine at 774, ubiquitinylated lysine}
Compartment: cytosol
Catalysed by: phospho-Cbl {O4'-phospho-L-tyrosine at 731, O4'-phospho-L-tyrosine at 700, O4'-phospho-L-tyrosine at 774}, ubiquitin protein ligase activity (EC 2.3.2.-)
Where:
  ubiquitin = any of UBI-P63E 12 (RpL40), Ubi-p5E(1-76), UBI-P63E 1, UBI-P63E 2, UBI-P63E 3, UBI-P63E 11 (RpS27A), RpS27A(77-152)
References, PMID: 23352614

Genes (5): Cbl, RpL40, RpS27A, Ubi-p5E, Ubi-p63E